Organism: Parahoeflea olei. Proteins placed by automatic annotation (unreviewed entries).

Sub-pathway: glutathione from L-cysteine and L-glutamate
Step 2 of 2: glutathione synthase (EC 6.3.2.3). Genes: gshB (AWJ14_13225, A0A1C1YVI0)
  gamma-L-glutamyl-L-cysteine + glycine + ATP = glutathione + ADP + phosphate + H(+) [RHEA:13557]

Pathway: glutathione biosynthesis (sulfur metabolism) in Parahoeflea olei.
